Organism: Elysia chlorotica. Proteins placed by automatic annotation (unreviewed entries).

Member: alkylglycerone-phosphate synthase (EC 2.5.1.26). Genes: EGW08_008471 (A0A3S1A672), EGW08_008472 (A0A433TQJ0)
  a long chain fatty alcohol + a 1-acylglycerone 3-phosphate = a 1-O-alkylglycerone 3-phosphate + a long-chain fatty acid + H(+) [RHEA:36171]

Pathway: ether lipid biosynthesis (glycerolipid metabolism) in Elysia chlorotica.
